A KEGG organism pathway
Organism: Candidatus Mycobacterium methanotrophicum (Prokaryotes > Bacteria > Actinomycetota > Mycobacterium)
Derived from the reference map by orthology, which does not show that the pathway is active here.
Only part of this genome's gene assignments is listed here.

Reaction sequence 1
Step 1: 3-Phospho-D-glycerate <=> 3-Phosphonooxypyruvate. 3-Phospho-D-glycerate + NAD+ <=> 3-Phosphonooxypyruvate + NADH + H+ (R01513, EC 1.1.1.95). Catalysed by D-3-phosphoglycerate dehydrogenase / 2-oxoglutarate reductase: serA (M5I08_05385).
Step 2: 3-Phosphonooxypyruvate <=> O-Phospho-L-serine. O-Phospho-L-serine + 2-Oxoglutarate <=> 3-Phosphonooxypyruvate + L-Glutamate (R04173, EC 2.6.1.52). Catalysed by phosphoserine aminotransferase: serC (M5I08_02230).
Step 3: O-Phospho-L-serine => L-Serine. O-Phospho-L-serine + H2O <=> L-Serine + Orthophosphate (R00582, EC 3.1.3.3). Catalysed by phosphoserine phosphatase: serB (M5I08_05075).

Reaction sequence 2 (genes listed for only part of it)
Step 1: L-Aspartate => 4-Phospho-L-aspartate. Reaction R00480.
Step 2: 4-Phospho-L-aspartate => L-Aspartate 4-semialdehyde. L-Aspartate 4-semialdehyde + Orthophosphate + NADP+ <=> 4-Phospho-L-aspartate + NADPH + H+ (R02291, EC 1.2.1.11). Catalysed by aspartate-semialdehyde dehydrogenase: M5I08_01135.
Step 3: L-Aspartate 4-semialdehyde <=> L-Homoserine. Reaction R01773 or R01775.
Step 4: L-Homoserine => O-Phospho-L-homoserine. ATP + L-Homoserine <=> ADP + O-Phospho-L-homoserine (R01771, EC 2.7.1.39). Catalysed by homoserine kinase: thrB (M5I08_14645).
Step 5: O-Phospho-L-homoserine => L-Threonine. O-Phospho-L-homoserine + H2O <=> L-Threonine + Orthophosphate (R01466, EC 4.2.3.1). Catalysed by threonine synthase: thrC (M5I08_14650).

Reaction sequence 3 (genes listed for only part of it)
Step 1: Glycine + Lipoylprotein <=> [Protein]-S8-aminomethyldihydrolipoyllysine + CO2 (R03425, EC 1.4.4.2). Catalysed by glycine cleavage system P protein (glycine dehydrogenase): gcvP (M5I08_16740).
Step 2: [Protein]-S8-aminomethyldihydrolipoyllysine + Tetrahydrofolate <=> Dihydrolipoylprotein + 5,10-Methylenetetrahydrofolate + Ammonia (R04125, EC 2.1.2.10). Catalysed by glycine cleavage system T protein (aminomethyltransferase): gcvT (M5I08_14005).
Step 3: Dihydrolipoylprotein => Lipoylprotein. Reaction R03815.
Step 4: From the substrate of step 2: Glycine + Tetrahydrofolate => Ammonia + 5,10-Methylenetetrahydrofolate. Glycine + Tetrahydrofolate + NAD+ <=> 5,10-Methylenetetrahydrofolate + Ammonia + CO2 + NADH + H+ (R01221, EC 1.4.1.27). Catalysed by glycine cleavage system P protein (glycine dehydrogenase): gcvP; glycine cleavage system T protein (aminomethyltransferase): gcvT; glycine cleavage system H protein: gcvH (M5I08_16765).

Further reactions
* L-Serine => Pyruvate. L-Serine <=> Pyruvate + Ammonia (R00220, EC 4.3.1.19). Catalysed by threonine dehydratase: ilvA (M5I08_13015).
* L-Threonine => 2-Oxobutanoate. L-Threonine <=> 2-Oxobutanoate + Ammonia (R00996, EC 4.3.1.19). Catalysed by threonine dehydratase: ilvA.
* L-Serine => L-Tryptophan. L-Serine + Indoleglycerol phosphate <=> L-Tryptophan + D-Glyceraldehyde 3-phosphate + H2O (R02722, EC 4.2.1.20). Catalysed by tryptophan synthase alpha chain: trpA (M5I08_09685); tryptophan synthase beta chain: trpB (M5I08_09680).

This pathway is Glycine, serine and threonine metabolism - Candidatus Mycobacterium methanotrophicum.
KEGG pathway mmeh00260
Class: Metabolism > Amino acid metabolism

Serine is derived from 3-phospho-D-glycerate, an intermediate of glycolysis, and glycine is derived from serine. Threonine is an essential amino acid, which animals cannot synthesize. In bacteria and plants, threonine is derived from aspartate.

Modules complete in this genome
* Serine biosynthesis, glycerate-3P => serine (M00020)
